# Vesicle trafficking > post-Golgi trafficking > target membrane fusion > membrane fusion complexes > R-type SNARE longin components

Organism: Triticum turgidum
Source: MapMan bin assignment (PLAZA 5.0)

Vesicle trafficking > post-Golgi trafficking > target membrane fusion > membrane fusion complexes > R-type SNARE longin components > VAMP7-group component (14):
TRITD4Av1G006780, TRITD4Bv1G167380, TRITD5Av1G000220, TRITD5Av1G222440, TRITD5Bv1G000760, TRITD5Bv1G221550, TRITD6Av1G214370, TRITD6Bv1G213060, TRITD7Av1G040510, TRITD7Av1G118930, TRITD7Av1G174230, TRITD7Bv1G014050, TRITD7Bv1G098280, TRITD7Bv1G131120

Vesicle trafficking > post-Golgi trafficking > target membrane fusion > membrane fusion complexes > R-type SNARE longin components > YKT6-group component (4):
TRITD3Av1G218480, TRITD3Av1G277830, TRITD3Bv1G212450, TRITD3Bv1G274130

Vesicle trafficking > post-Golgi trafficking > target membrane fusion > membrane fusion complexes > R-type SNARE longin components > SEC22-group component (3):
TRITD3Av1G067360, TRITD5Bv1G212890, TRITD5Av1G216060

Identifier: 22.3.5.1.5
Parent bin: Vesicle trafficking > post-Golgi trafficking > target membrane fusion > membrane fusion complexes
Child terms with annotated genes: Vesicle trafficking > post-Golgi trafficking > target membrane fusion > membrane fusion complexes > R-type SNARE longin components > VAMP7-group component (14); Vesicle trafficking > post-Golgi trafficking > target membrane fusion > membrane fusion complexes > R-type SNARE longin components > YKT6-group component (4); Vesicle trafficking > post-Golgi trafficking > target membrane fusion > membrane fusion complexes > R-type SNARE longin components > SEC22-group component (3)
